Pathway: Mannose type O-glycan biosynthesis - Nocardia gipuzkoensis
KEGG pathway ngp00515
Organism: Nocardia gipuzkoensis (Prokaryotes > Bacteria > Actinomycetota > Nocardia)
Projected from a reference pathway through KEGG orthologs, so not all of it need apply to this organism.
Only part of this genome's gene assignments is listed here.
Class: Metabolism > Glycan biosynthesis and metabolism

Biosynthesis of mammalian O-mannosyl glycans is initiated by the transfer of mannose from mannose-P-Dol to serine or threonine residue, followed by extensions with N-acetylglucosamine (GlcNAc) and galactose (Gal) to generate core M1, M2 and M3 glycans. Core M1 and M2 glycans can then be further attached by fucose residues, sialic acid terminals and sulfatded glucuroinc acid terminals. Core M3 glycan is involved in the synthesis of alpha-dystroglycan, a heavily glycosylated protein found in muscle and brain tissues. Core M3 glycan contains a tandem repeat of ribitol 5-phosphate (Rbo5P) and -alpha3-GlcA-beta3-Xyl- repeating structures. Defects of genes encoding core glycans and modified core M3 glycans are associated with various congenital diseases, such as muscular dystrophies caused by reduced O-mannosylation of alpha-dystroglycan in skeletal muscles.

Reactions
* Dolichyl phosphate D-mannose + [Protein]-L-serine => (Man)1 (Ser/Thr)1. Dolichyl phosphate D-mannose + [Protein]-L-serine <=> Dolichyl phosphate + G13027 (R07620, EC 2.4.1.109). Catalysed by dolichyl-phosphate-mannose-protein mannosyltransferase: LTT66_17565.
